# Protein homeostasis > protein quality control > ribosome-associated chaperone activities > NAC chaperone heterodimer > subunit alpha

Organism: Physcomitrium patens
Source: MapMan bin assignment (MapMan store resource 542)

Genes assigned to this bin (6):
pp3c23_15540v3.1, pp3c8_19200v3.1, pp3c8_19190v3.1, pp3c23_6860v3.1, pp3c20_9770v3.1, pp3c20_6810v3.1

Identifier: 19.1.2.1.1
Parent bin: Protein homeostasis > protein quality control > ribosome-associated chaperone activities > NAC chaperone heterodimer
